EMBL GEMs Pseudoalteromonas ulvae TC14: Transport
Organism: Pseudoalteromonas ulvae TC14
52 reactions and 44 genes.
The model file names no subsystems; reactions are grouped by the subsystem or pathway that their identifiers have in BiGG, VMH, KEGG or MetaCyc, so a group may be only a fragment of its pathway.

- H+ [extracellular space] + 2-Phosphoglycolate [extracellular space] <=> 2-Phosphoglycolate [cytosol] + H+ [cytosol]. 2 Phosphoglycolate transport inout via proton symport, no gene assigned.
- Adenosine [extracellular space] + H+ [extracellular space] => Adenosine [cytosol] + H+ [cytosol]. Adenosine transport in via proton symport, encoded by WP_086745563.1.
- ATP [cytosol] + H2O [cytosol] + L-Arabinose [extracellular space] => ADP [cytosol] + L-Arabinose [cytosol] + H+ [cytosol] + Phosphate [cytosol]. L-arabinose transport via ABC system (EC 3.6.3.17), no gene assigned.
- L-Arabinose [extracellular space] + H+ [extracellular space] <=> L-Arabinose [cytosol] + H+ [cytosol]. L-arabinose transport via proton symport, encoded by WP_086745547.1.
- L-Aspartate [extracellular space] + H+ [extracellular space] <=> L-Aspartate [cytosol] + H+ [cytosol]. L aspartate reversible transport via proton symport, encoded by WP_086743071.1.
- Cadmium [cytosol] + H+ [extracellular space] + Potassium [extracellular space] => H+ [cytosol] + Potassium [cytosol] + Cadmium [extracellular space]. Cadminum transport out via antiport, encoded by WP_086742126.1.
- Citrate [extracellular space] + H+ [extracellular space] + Mn2+ [extracellular space] => Citrate [cytosol] + H+ [cytosol] + Mn2+ [cytosol]. Citrate transport in via Mn complex, no gene assigned.
- Co2+ [cytosol] <=> Co2+ [extracellular space]. Cobalt (Co+2) transport via diffusion (extracellular to cytoplasm), encoded by WP_086744388.1.
- Cytidine [extracellular space] + H+ [extracellular space] => Cytidine [cytosol] + H+ [cytosol]. Cytidine transport in via proton symport, encoded by WP_086745563.1.
- D-Alanine [extracellular space] + H+ [extracellular space] <=> D-Alanine [cytosol] + H+ [cytosol]. D-alanine transport via proton symport, encoded by WP_086743103.1 or WP_086745264.1.
- H+ [extracellular space] + Dextrin [extracellular space] => H+ [cytosol] + Dextrin [cytosol]. Dextrin transport in via proton symport, no gene assigned.
- ATP [cytosol] + H2O [cytosol] + Fe2+ [extracellular space] => ADP [cytosol] + Fe2+ [cytosol] + H+ [cytosol] + Phosphate [cytosol]. Iron (II) transport via ABC system, encoded by WP_086744538.1 or WP_086745924.1.
- ATP [cytosol] + H2O [cytosol] + 2 Citrate [extracellular space] + Fe3+ [extracellular space] => ADP [cytosol] + 2 Citrate [cytosol] + Fe3+ [cytosol] + H+ [cytosol] + Phosphate [cytosol]. Iron  III  dicitrate transport via ABC system, encoded by WP_086742851.1 or WP_086743332.1.
- Phosphoenolpyruvate [cytosol] + D-Fructose [extracellular space] => D-Fructose 1-phosphate [cytosol] + Pyruvate [cytosol]. D-fructose transport via PEP:Pyr PTS, encoded by WP_086744120.1.
- Fumarate [extracellular space] + H+ [extracellular space] <=> Fumarate [cytosol] + H+ [cytosol]. Fumarate reversible transport via symport, encoded by WP_086745081.1.
- D-Galactose [extracellular space] + H+ [extracellular space] => D-Galactose [cytosol] + H+ [cytosol]. D galactose transport in via proton symport, encoded by WP_086745549.1.
- L-Glutamate [extracellular space] + H+ [extracellular space] <=> L-Glutamate [cytosol] + H+ [cytosol]. L glutamate transport via proton symport  reversible, encoded by WP_086743071.1.
- Glycine betaine [extracellular space] + H+ [extracellular space] <=> Glycine betaine [cytosol] + H+ [cytosol]. Glycine betaine transport via proton symport, reversible, no gene assigned.
- H+ [periplasm] + Hexadecanoate (n-C16:0) [periplasm] => H+ [cytosol] + Hexadecanoate (n-C16:0) [cytosol]. Hexadecanoate transport via proton symport, encoded by WP_086745425.1.
- Indole 3 acetaldehyde [cytosol] <=> Indole 3 acetaldehyde [extracellular space]. Indoleacetaldehyde transport  extracellular, no gene assigned.
- Potassium [extracellular space] => Potassium [cytosol]. Potassium transport via uniport (facilitated diffusion), encoded by WP_086743227.1.
- L-Lysine [cytosol] + H+ [extracellular space] => H+ [cytosol] + L-Lysine [extracellular space]. L lysine transport out via proton antiport reversible, encoded by WP_086742753.1.
- L-Lactate [cytosol] + Sodium [cytosol] + 2 H+ [extracellular space] + L-Malate [extracellular space] => 2 H+ [cytosol] + L-Malate [cytosol] + L-Lactate [extracellular space] + Sodium [extracellular space]. Malate HNa lactate antiporter, encoded by WP_086744939.1.
- H+ [extracellular space] + L-Malate [extracellular space] <=> H+ [cytosol] + L-Malate [cytosol]. L malate reversible transport via proton symport, encoded by WP_086745081.1.
- ATP [cytosol] + H2O [cytosol] + Maltose [extracellular space] => ADP [cytosol] + H+ [cytosol] + Maltose [cytosol] + Phosphate [cytosol]. Maltose transport via ABC system (EC 3.6.3.19), no gene assigned.
- ATP [cytosol] + H2O [cytosol] + Maltotriose [extracellular space] => ADP [cytosol] + H+ [cytosol] + Maltotriose [cytosol] + Phosphate [cytosol]. Maltotriose transport via ABC system (EC 3.6.3), no gene assigned.
- H+ [extracellular space] + D-Mannose 1-phosphate [extracellular space] <=> H+ [cytosol] + D-Mannose 1-phosphate [cytosol]. MAN1P transport inout via proton symport, no gene assigned.
- ATP [cytosol] + H2O [cytosol] + Melibiose [extracellular space] => ADP [cytosol] + H+ [cytosol] + Melibiose [cytosol] + Phosphate [cytosol]. Melibiose transport via ABC system (import), no gene assigned.
- Magnesium [extracellular space] => Magnesium [cytosol]. Magnesium transport in/out via permease (no H+), encoded by WP_086744117.1 or WP_086744388.1.
- 4 H+ [cytosol] + Sodium [cytosol] + Nicotinamide adenine dinucleotide - reduced [cytosol] + Ubiquinone-8 [cytosol] => Nicotinamide adenine dinucleotide [cytosol] + Ubiquinol-8 [cytosol] + 3 H+ [periplasm] + Sodium [periplasm]. NADH: quinone oxidoreductas, NQR-type, encoded by WP_086742555.1 and WP_086742556.1 and WP_086742557.1 and WP_086742558.1 and WP_086742559.1 and WP_086743190.1.
- Sodium [cytosol] + 2 H+ [extracellular space] => 2 H+ [cytosol] + Sodium [extracellular space]. Sodium proton antiporter (H:NA is 2), encoded by WP_086745033.1.
- H+ [periplasm] + Ammonium [periplasm] => H+ [cytosol] + Ammonium [cytosol]. Ammonia ireversible transport (periplasm), encoded by WP_086742523.1.
- ATP [cytosol] + H2O [cytosol] + Nickel [extracellular space] => ADP [cytosol] + H+ [cytosol] + Nickel [cytosol] + Phosphate [cytosol]. Nickel transport via ABC system (EC 3.6.3.24), no gene assigned.
- H+ [periplasm] + Undecaprenyl diphosphate galactose-rhamnose-mannose-abequose-acetyl [cytosol] => H+ [cytosol] + Undecaprenyl diphosphate galactose-rhamnose-mannose-abequose-acetyl [periplasm]. O-antigen unit (O5) translocase, no gene assigned.
- Undecaprenyl diphosphate galactose-rhamnose-mannose-abequose-acetyl [periplasm] => Undecaprenyl diphosphate galactose-rhamnose-mannose-abequose-acetyl [extracellular space]. O-antigen unit (O5) translocase, no gene assigned.
- H+ [periplasm] + Octadecanoate (n-C18:0) [periplasm] => H+ [cytosol] + Octadecanoate (n-C18:0) [cytosol]. Octadecanoate transport via proton symport, encoded by WP_086743830.1.
- H+ [periplasm] + Octadecenoate (n-C18:1) [periplasm] => H+ [cytosol] + Octadecenoate (n-C18:1) [cytosol]. Octadecenoate transport via proton symport, encoded by WP_086743830.1.
- 3 Sodium [extracellular space] + Phosphate [extracellular space] => 3 Sodium [cytosol] + Phosphate [cytosol]. Phosphate transport in/out via three Na+ symporter, encoded by WP_086742302.1.
- ATP [cytosol] + H2O [cytosol] + Putrescine [extracellular space] => ADP [cytosol] + H+ [cytosol] + Phosphate [cytosol] + Putrescine [cytosol]. Putrescine transport via ABC system (EC 3.6.3.31), encoded by WP_086744706.1 and WP_086744707.1 and WP_086744885.1 and WP_086744886.1.
- Putrescine [cytosol] + Agmatine [periplasm] <=> Agmatine [cytosol] + Putrescine [periplasm]. Agmatine/putrescine antiporter (periplasm), no gene assigned.
- ATP [cytosol] + H2O [cytosol] + D-Ribose [cytosol] => ADP [cytosol] + H+ [cytosol] + Phosphate [cytosol] + D-Ribose [extracellular space]. D ribose transport out via ABC system, no gene assigned.
- 3 H+ [cytosol] + Nicotinamide adenine dinucleotide [cytosol] + Ferredoxin (reduced form 4:2) [cytosol] => Nicotinamide adenine dinucleotide - reduced [cytosol] + 2 H+ [extracellular space] + Ferredoxin (oxidized form 4:2) [cytosol]. Ferredoxin:NAD oxidoreductase ( 2 protons traslocation), encoded by WP_086742982.1 and WP_086742983.1 and WP_086742984.1 and WP_086742985.1 and WP_086742986.1 and WP_086742987.1.
- H+ [extracellular space] + Sulfate [extracellular space] => H+ [cytosol] + Sulfate [cytosol]. Sulfate transport in via proton symport, encoded by WP_086745092.1.
- Sulfur [extracellular space] <=> Sulfur [cytosol]. Sulfur diffusion, spontaneous (no gene).
- H+ [extracellular space] + Thymidine [extracellular space] => H+ [cytosol] + Thymidine [cytosol]. Thymidine transport in via proton symport, encoded by WP_086745563.1.
- H+ [extracellular space] + L-Threonine [extracellular space] <=> H+ [cytosol] + L-Threonine [cytosol]. L threonine reversible transport via proton symport, encoded by WP_086743156.1.
- Phosphoenolpyruvate [cytosol] + Trehalose [extracellular space] => Pyruvate [cytosol] + Alpha,alpha'-Trehalose 6-phosphate [cytosol]. Trehalose transport via PEP:Pyr PTS (EC 2.7.1.69), no gene assigned.
- H+ [extracellular space] + L-Tyrosine [extracellular space] <=> H+ [cytosol] + L-Tyrosine [cytosol]. L tyrosine reversible transport via proton symport, encoded by WP_086742145.1.
- Citrate [extracellular space] + H+ [extracellular space] + Zinc [extracellular space] => Citrate [cytosol] + H+ [cytosol] + Zinc [cytosol]. Citrate transport in via Zn complex, no gene assigned.
- Zinc [cytosol] + H+ [extracellular space] + Potassium [extracellular space] => H+ [cytosol] + Potassium [cytosol] + Zinc [extracellular space]. Zinc transport out via antiport, encoded by WP_086742126.1.
- H+ [extracellular space] + Nitrite [extracellular space] <=> H+ [cytosol] + Nitrite [cytosol]. Nitrite transport in via proton symport, reversible, encoded by WP_086742372.1.
- Nitrite [cytosol] + Nitrate [extracellular space] => Nitrate [cytosol] + Nitrite [extracellular space]. Nitrate transport in via nitrite antiport, encoded by WP_086742357.1 or WP_086742372.1.

Genes: WP_086745563.1, WP_086745547.1, WP_086743071.1, WP_086742126.1, WP_086744388.1, WP_086743103.1, WP_086745264.1, WP_086744538.1, WP_086745924.1, WP_086742851.1, WP_086743332.1, WP_086744120.1, WP_086745081.1, WP_086745549.1, WP_086745425.1, WP_086743227.1, WP_086742753.1, WP_086744939.1, WP_086744117.1, WP_086742555.1, WP_086742556.1, WP_086742557.1, WP_086742558.1, WP_086742559.1, WP_086743190.1, WP_086745033.1, WP_086742523.1, WP_086742372.1, WP_086742357.1, WP_086743830.1, WP_086742302.1, WP_086744706.1, WP_086744707.1, WP_086744885.1, WP_086744886.1, WP_086742982.1, WP_086742983.1, WP_086742984.1, WP_086742985.1, WP_086742986.1, WP_086742987.1, WP_086745092.1, WP_086743156.1, WP_086742145.1